Inositol phosphate metabolism - Streptococcus parapneumoniae
KEGG pathway spam00562
Organism: Streptococcus parapneumoniae (Prokaryotes > Bacteria > Bacilli > Streptococcus)
Derived from the reference map by orthology, which does not show that the pathway is active here.
Only part of this genome's gene assignments is listed here.
Class: Metabolism > Carbohydrate metabolism

[Reactions]
Glycerone phosphate => D-Glyceraldehyde 3-phosphate. D-Glyceraldehyde 3-phosphate <=> Glycerone phosphate (R01015, EC 5.3.1.1). Catalysed by triosephosphate isomerase (TIM): tpiA (SP4011_06480).
